Organism: Mangrovibacillus cuniculi R1DC41, genome GCF_015482585.1 (Bacilli); 5 of 10 orthologous groups of one pathway present.

- ThrA, Homoserine dehydrogenase (COG0460; EC 1.1.1.3): G8O30_RS11250 (WP_239672148.1, 324 aa)
- MetC, Cystathionine gamma-synthase (COG0626; EC 2.5.1.48): G8O30_RS08400 (WP_239671646.1, 378 aa), G8O30_RS11285 (WP_239672154.1, 385 aa)
- MET2, Homoserine O-acetyltransferase (COG2021; EC 2.3.1.31): G8O30_RS11255 (WP_239672149.1, 346 aa)
- MET17, O-acetylhomoserine sulfhydrylase (COG2873; EC 2.5.1.49): G8O30_RS11280 (WP_239672153.1, 600 aa)
- MetK, S-adenosylmethionine synthetase (COG0192; EC 2.5.1.6): G8O30_RS10135 (WP_239671968.1, 400 aa)
Not found in this genome: MetA (COG1897), MetE (COG0620), MetH1 (COG0646), MetH2 (COG1410), MetK2 (COG1812)

Pathway or system: Methionine biosynthesis.
